Pathway: VEGF signaling pathway - Tupaia chinensis (Chinese tree shrew)
KEGG pathway tup04370
Organism: Tupaia chinensis (Chinese tree shrew) (Eukaryotes > Animals > Mammals > Scandentia)
Projected from a reference pathway through KEGG orthologs, so not all of it need apply to this organism.
Class: Environmental Information Processing > Signal transduction

There is now much evidence that VEGFR-2 is the major mediator of VEGF-driven responses in endothelial cells and it is considered to be a crucial signal transducer in both physiologic and pathologic angiogenesis. The binding of VEGF to VEGFR-2 leads to a cascade of different signaling pathways, resulting in the up-regulation of genes involved in mediating the proliferation and migration of endothelial cells and promoting their survival and vascular permeability. For example, the binding of VEGF to VEGFR-2 leads to dimerization of the receptor, followed by intracellular activation of the PLCgamma;PKC-Raf kinase-MEK-mitogen-activated protein kinase (MAPK) pathway and subsequent initiation of DNA synthesis and cell growth, whereas activation of the phosphatidylinositol 3' -kinase (PI3K)-Akt pathway leads to increased endothelial-cell survival. Activation of PI3K, FAK, and p38 MAPK is implicated in cell migration signaling.

Interactions and regulation (reference wiring, genes placed by orthology):
VEGFA activates KDR.
KDR activates SH2D2A, PLCG1/PLCG2, SHC2, PTK2, PXN, CDC42, PIK3CA group (PIK3CA, PIK3CD, PIK3CB, PIK3R2, PIK3R3, PIK3R1, 106736453 [PIK3CA_B_D]) and SRC.
PLCG1/PLCG2 activates PPP3CB group (PPP3CB, PPP3CA, PPP3CC, PPP3R1, PPP3R2), PLA2G4E group (PLA2G4E, PLA2G4F, PLA2G4D, JMJD7, PLA2G4C, PLA2G4A) and NOS3 via Calcium cation.
PLCG1/PLCG2 activates PRKCA/PRKCB/PRKCG via Diacylglycerol.
PLCG1/PLCG2 binds SH2D2A.
PRKCA/PRKCB/PRKCG activates RAF1.
PRKCA/PRKCB/PRKCG activates SPHK1/SPHK2 by phosphorylation.
SPHK1/SPHK2 acts indirectly on HRAS/KRAS/NRAS.
HRAS/KRAS/NRAS activates RAF1.
RAF1 activates MAP2K1/MAP2K2 by phosphorylation.
MAP2K1/MAP2K2 activates MAPK3/MAPK1 by phosphorylation.
MAPK3/MAPK1 activates PLA2G4E group.
PPP3CB group activates NFATC2 by dephosphorylation.
NFATC2 induces expression of PTGS2.
SRC activates PIK3CA group.
PIK3CA group activates RAC1/RAC2/RAC3 and AKT2/AKT3/AKT1 via Phosphatidylinositol-3,4,5-trisphosphate.
AKT2/AKT3/AKT1 activates NOS3 by phosphorylation.
AKT2/AKT3/AKT1 inhibits CASP9 and BAD by phosphorylation.
CDC42 activates MAPK13 group (MAPK13, MAPK11, MAPK14, MAPK12).
MAPK13 group activates MAPKAPK2/MAPKAPK3 by phosphorylation.
MAPKAPK2/MAPKAPK3 activates HSPB1 by phosphorylation.

Genes:
PRKCB (102469271): protein kinase C beta [K19662; EC 2.7.11.13]
PIK3R2 (102469401): phosphoinositide-3-kinase regulatory subunit 2 [K02649]
HSPB1 (102469463): heat shock protein family B (small) member 1 [K04455]
PLCG1 (102469651): phospholipase C gamma 1 [K01116; EC 3.1.4.11]
PLA2G4E (102470223): phospholipase A2 group IVE [K16342; EC 3.1.1.4]
PLA2G4F (102470647): phospholipase A2 group IVF [K16342; EC 3.1.1.4]
CASP9 (102470940): caspase 9 [K04399; EC 3.4.22.62]
SPHK1 (102471518): sphingosine kinase 1 [K04718; EC 2.7.1.91]
PLA2G4D (102471767): phospholipase A2 group IVD [K16342; EC 3.1.1.4]
AKT2 (102472172): AKT serine/threonine kinase 2 [K04456; EC 2.7.11.1]
JMJD7 (102472618): jmjC domain-containing protein 7 [K16342; EC 3.1.1.4]
PLA2G4C (102473333): phospholipase A2 group IVC [K16342; EC 3.1.1.4]
PPP3R1 (102474096): protein phosphatase 3 regulatory subunit B, alpha [K06268]
SH2D2A (102474271): SH2 domain containing 2A [K08273]
AKT3 (102474297): AKT serine/threonine kinase 3 [K04456; EC 2.7.11.1]
SPHK2 (102476140): sphingosine kinase 2 [K04718; EC 2.7.1.91]
MAP2K1 (102476496): mitogen-activated protein kinase kinase 1 [K04368; EC 2.7.12.2]
PLA2G4A (102477396): phospholipase A2 group IVA [K16342; EC 3.1.1.4]
PTGS2 (102478264): prostaglandin-endoperoxide synthase 2 [K11987; EC 1.14.99.1]
PPP3R2 (102478386): protein phosphatase 3 regulatory subunit B, beta [K06268]
PPP3CB (102478627): protein phosphatase 3 catalytic subunit beta [K04348; EC 3.1.3.16]
NFATC2 (102478659): nuclear factor of activated T-cells 2 [K17332]
PPP3CA (102478870): protein phosphatase 3 catalytic subunit alpha [K04348; EC 3.1.3.16]
RAC1 (102479102): ras-related C3 botulinum toxin substrate 1 (rho family, small GTP binding protein Rac1) [K04392]
PPP3CC (102480885): protein phosphatase 3 catalytic subunit gamma [K04348; EC 3.1.3.16]
MAPK13 (102481241): mitogen-activated protein kinase 13 [K04441; EC 2.7.11.24]
SHC2 (102481863): SHC adaptor protein 2 [K17447]
MAPK3 (102483057): mitogen-activated protein kinase 3 [K04371; EC 2.7.11.24]
PIK3CA (102483329): phosphatidylinositol 4,5-bisphosphate 3-kinase catalytic subunit alpha isoform [K00922; EC 2.7.1.153]
PTK2 (102483369): protein tyrosine kinase 2 [K05725; EC 2.7.10.2]
MAP2K2 (102483700): mitogen-activated protein kinase kinase 2 [K04369; EC 2.7.12.2]
PLCG2 (102483786): phospholipase C gamma 2 [K05859; EC 3.1.4.11]
MAPKAPK2 (102483974): mitogen-activated protein kinase-activated protein kinase 2 [K04443; EC 2.7.11.1]
PIK3R3 (102484444): phosphoinositide-3-kinase regulatory subunit 3 [K02649]
PIK3R1 (102484500): phosphoinositide-3-kinase regulatory subunit 1 [K02649]
MAPK11 (102487603): mitogen-activated protein kinase 11 [K04441; EC 2.7.11.24]
CDC42 (102488344): cell division cycle 42 [K04393]
KDR (102489981): kinase insert domain receptor [K05098; EC 2.7.10.1]
SRC (102491807): SRC proto-oncogene, non-receptor tyrosine kinase [K05704; EC 2.7.10.2]
AKT1 (102492771): AKT serine/threonine kinase 1 [K04456; EC 2.7.11.1]
HRAS (102493230): HRas proto-oncogene, GTPase [K02833]
MAPKAPK3 (102493562): mitogen-activated protein kinase-activated protein kinase 3 [K04444; EC 2.7.11.1]
RAC3 (102494727): ras-related C3 botulinum toxin substrate 3 (rho family, small GTP binding protein Rac3) [K07861]
RAC2 (102495436): ras-related C3 botulinum toxin substrate 2 (rho family, small GTP binding protein Rac2) [K07860]
MAPK14 (102495693): mitogen-activated protein kinase 14 [K04441; EC 2.7.11.24]
PRKCA (102495954): protein kinase C alpha [K02677; EC 2.7.11.13]
NOS3 (102495986): nitric oxide synthase 3 [K13242; EC 1.14.13.39]
MAPK1 (102496453): mitogen-activated protein kinase 1 [K04371; EC 2.7.11.24]
NRAS (102496534): neuroblastoma RAS viral oncogene homolog [K07828]
PRKCG (102497204): protein kinase C gamma [K19663; EC 2.7.11.13]
RAF1 (102497488): Raf-1 proto-oncogene, serine/threonine kinase [K04366; EC 2.7.11.1]
BAD (102498069): BCL2 associated agonist of cell death [K02158]
VEGFA (102499303): vascular endothelial growth factor A [K05448]
PXN (102499461): paxillin [K05760]
KRAS (102500069): KRAS proto-oncogene, GTPase [K07827]
PIK3CD (102500530): phosphatidylinositol-4,5-bisphosphate 3-kinase catalytic subunit delta [K00922; EC 2.7.1.153]
MAPK12 (102501733): mitogen-activated protein kinase 12 [K04441; EC 2.7.11.24]
PIK3CB (102502163): phosphatidylinositol-4,5-bisphosphate 3-kinase catalytic subunit beta [K00922; EC 2.7.1.153]
106736453: phosphatidylinositol 4,5-bisphosphate 3-kinase catalytic subunit alpha isoform-like [K00922; EC 2.7.1.153]

Compounds on the reference map, across all species:
Calcium cation; Diacylglycerol; Nitric oxide; D-myo-Inositol 1,4,5-trisphosphate; Prostaglandin I2; Phosphatidylinositol-3,4,5-trisphosphate

Related pathways:
Arachidonic acid metabolism; MAPK signaling pathway; Calcium signaling pathway; PI3K-Akt signaling pathway; Focal adhesion
